Organism: Allosediminivita pacifica. Proteins placed by automatic annotation (unreviewed entries).

Sub-pathway: D-glyceraldehyde 3-phosphate and glycerone phosphate from D-glucose
Step 2 of 4: glucose-6-phosphate isomerase (EC 5.3.1.9). Genes: pgi (C8N44_105118, A0A2T6B2F6)
  alpha-D-glucose 6-phosphate = beta-D-fructose 6-phosphate [RHEA:11816]

Sub-pathway: D-glyceraldehyde 3-phosphate from glycerone phosphate
Step 1 of 1: triose-phosphate isomerase (EC 5.3.1.1). Genes: tpiA (C8N44_11172, A0A2T6AVA4)
  D-glyceraldehyde 3-phosphate = dihydroxyacetone phosphate [RHEA:18585]

Sub-pathway: pyruvate from D-glyceraldehyde 3-phosphate
Step 2 of 5: phosphoglycerate kinase (EC 2.7.2.3). Genes: pgk (C8N44_111128, A0A2T6AVF8)
  (2R)-3-phosphoglycerate + ATP = (2R)-3-phospho-glyceroyl phosphate + ADP [RHEA:14801]
Step 3 of 5: phosphoglycerate mutase (2,3-diphosphoglycerate-dependent) (EC 5.4.2.11); phosphoglycerate mutase (2,3-diphosphoglycerate-independent) (EC 5.4.2.12). Genes: gpmI (C8N44_10464, A0A2T6B3Q8)
  (2R)-2-phosphoglycerate = (2R)-3-phosphoglycerate [RHEA:15901]
Step 4 of 5: phosphopyruvate hydratase (EC 4.2.1.11). Genes: eno (C8N44_1165, A0A2T6ARL2)
  (2R)-2-phosphoglycerate = phosphoenolpyruvate + H2O [RHEA:10164]
Step 5 of 5: pyruvate kinase (EC 2.7.1.40). Genes: C8N44_102117 (A0A2T6B7S4)
  pyruvate + ATP = phosphoenolpyruvate + ADP + H(+) [RHEA:18157]

Not placed at a step:
Other members. Genes: C8N44_11123 (A0A2T6AV66)

Pathway: glycolysis (carbohydrate degradation) in Allosediminivita pacifica.
